Pathway: RNA polymerase - Methylophilus medardicus
KEGG pathway mmec03020
Organism: Methylophilus medardicus (Prokaryotes > Bacteria > Betaproteobacteria > Methylophilus)
Genes are placed on KEGG's reference pathway by orthology. The organism may not use every step.
Only part of this genome's gene assignments is listed here.
Class: Genetic Information Processing > Transcription

[Genes]
* rpoA (FIU01_01825): DNA-directed RNA polymerase subunit alpha [K03040; EC 2.7.7.6]
* rpoB (FIU01_01660): DNA-directed RNA polymerase subunit beta [K03043; EC 2.7.7.6]
* rpoC (FIU01_01665): DNA-directed RNA polymerase subunit beta' [K03046; EC 2.7.7.6]
